1-deoxy-D-xylulose 5-phosphate biosynthesis in Roseovarius nubinhibens ISM

Class: Metabolic intermediate biosynthesis. Proteins placed by automatic annotation (unreviewed entries).

Sub-pathway: 1-deoxy-D-xylulose 5-phosphate from D-glyceraldehyde 3-phosphate and pyruvate
Step 1 of 1: 1-deoxy-D-xylulose-5-phosphate synthase (EC 2.2.1.7). Genes: dxs (ISM_15540, A3SPA2)
  D-glyceraldehyde 3-phosphate + pyruvate + H(+) = 1-deoxy-D-xylulose 5-phosphate + CO2 [RHEA:12605]
